A KEGG organism pathway
Organism: Drosophila persimilis (Eukaryotes > Animals > Insects > Diptera)
Genes are placed on KEGG's reference pathway by orthology. The organism may not use every step.

[Genes]
* Vha100-3 (6590067): V-type proton ATPase 116 kDa subunit a [K02154]
* Vha100-2 (6588440): V-type proton ATPase 116 kDa subunit a [K02154]
* 6588470: V-type proton ATPase 116 kDa subunit a [K02154]
* Vha100-5 (6589208): V-type proton ATPase 116 kDa subunit a [K02154]
* Vha100-1 (6587436): V-type proton ATPase 116 kDa subunit a isoform X1 [K02154]
* VhaAC39-2 (6587951): probable V-type proton ATPase subunit d 2 [K02146]
* VhaAC39-1 (6597556): V-type proton ATPase subunit d 1 [K02146]
* VhaSFD (6589078): V-type proton ATPase subunit H isoform X2 [K02144]
* VhaAC45 (6593271): uncharacterized protein LOC6593271 [K03662]
* 6590413: V-type proton ATPase 16 kDa proteolipid subunit [K02155]
* 6590414: V-type proton ATPase 16 kDa proteolipid subunit [K02155]
* 6591474: V-type proton ATPase 16 kDa proteolipid subunit [K02155]
* 6591475: V-type proton ATPase 16 kDa proteolipid subunit [K02155]
* 6593404: V-type proton ATPase 16 kDa proteolipid subunit [K02155]
* Vha16-1 (6601258): V-type proton ATPase 16 kDa proteolipid subunit [K02155]
* VhaPPA1-2 (6591559): V-type proton ATPase 21 kDa proteolipid subunit [K03661]
* VhaPPA1-1 (6591561): V-type proton ATPase 21 kDa proteolipid subunit [K03661]
* Rbcn-3A (6603080): dmX-like protein 2 [K24155]
* Rbcn-3B (6600693): WD repeat-containing protein 7 [K24738]
* CtsB (6598439): cathepsin B [K01363; EC 3.4.22.1]
* 6590926: lysosomal aspartic protease [K01379; EC 3.4.23.5]
* 113565758: aspartic proteinase A3 [K01379; EC 3.4.23.5]
* Bace (6593976): lysosomal aspartic protease [K01379; EC 3.4.23.5]
* 6596586: lysosomal aspartic protease [K01379; EC 3.4.23.5]
* 6598350: lysosomal aspartic protease [K01379; EC 3.4.23.5]
* 6595692: cathepsin E [K01379; EC 3.4.23.5]
* 6595693: lysosomal aspartic protease [K01379; EC 3.4.23.5]
* 6595694: aspartic proteinase A1 [K01379; EC 3.4.23.5]
* 6587516: lysosomal aspartic protease [K01379; EC 3.4.23.5]
* 6587568: cyprosin [K01379; EC 3.4.23.5]
* 6587570: lysosomal aspartic protease [K01379; EC 3.4.23.5]
* 6590222: lysosomal aspartic protease [K01379; EC 3.4.23.5]
* 6591812: putative cysteine proteinase CG12163 isoform X1 [K01373; EC 3.4.22.41]
* 6592834: cathepsin L [K01365; EC 3.4.22.15]
* 6588955: cathepsin L1 [K01365; EC 3.4.22.15]
* 6602315: cathepsin L [K01365; EC 3.4.22.15]
* 6592434: cathepsin L1 [K01365; EC 3.4.22.15]
* 6596164: cathepsin L1 [K01365; EC 3.4.22.15]
* 6591313: cathepsin L1 isoform X2 [K01365; EC 3.4.22.15]
* 6592433: zingipain-2 [K01365; EC 3.4.22.15]
* 6589741: beta-galactosidase [K12309; EC 3.2.1.23]
* 6591876: beta-galactosidase [K12309; EC 3.2.1.23]
* 6594989: glucosylceramidase [K01201; EC 3.2.1.45]
* 6594990: glucosylceramidase [K01201; EC 3.2.1.45]
* 6589728: alpha-L-iduronidase [K01217; EC 3.2.1.76]
* 6589878: alpha-N-acetylgalactosaminidase [K01204; EC 3.2.1.49]
* Naglu (6593795): alpha-N-acetylglucosaminidase [K01205; EC 3.2.1.50]
* 6601542: beta-glucuronidase [K01195; EC 3.2.1.31]
* 6601543: beta-glucuronidase isoform X1 [K01195; EC 3.2.1.31]
* Fuca (6598910): putative alpha-L-fucosidase [K01206; EC 3.2.1.51]
* Hexo2 (6597260): chitooligosaccharidolytic beta-N-acetylglucosaminidase [K12373; EC 3.2.1.52]
* 6597244: chitooligosaccharidolytic beta-N-acetylglucosaminidase [K12373; EC 3.2.1.52]
* Hexo1 (6599785): chitooligosaccharidolytic beta-N-acetylglucosaminidase [K12373; EC 3.2.1.52]
* 6594683: beta-mannosidase [K01192; EC 3.2.1.25]
* beta-Man (6594682): beta-mannosidase [K01192; EC 3.2.1.25]
* LManI (6589605): LOW QUALITY PROTEIN: lysosomal alpha-mannosidase [K12311; EC 3.2.1.24]
* 6589606: lysosomal alpha-mannosidase isoform X1 [K12311; EC 3.2.1.24]
* 6593873: lysosomal alpha-mannosidase [K12311; EC 3.2.1.24]
* 6593875: lysosomal alpha-mannosidase [K12311; EC 3.2.1.24]
* 113565891: LOW QUALITY PROTEIN: lysosomal alpha-mannosidase-like [K12311; EC 3.2.1.24]
* 6593874: lysosomal alpha-mannosidase [K12311; EC 3.2.1.24]
* 113565380: lysosomal alpha-mannosidase-like [K12311; EC 3.2.1.24]
* 6590802: arylsulfatase B [K01135; EC 3.1.6.12]
* 6598916: arylsulfatase B [K01135; EC 3.1.6.12]
* 6590694: N-acetylglucosamine-6-sulfatase [K01137; EC 3.1.6.14]
* Ids (6601698): iduronate 2-sulfatase [K01136; EC 3.1.6.13]
* Sgsh (113565741): N-sulphoglucosamine sulphohydrolase [K01565; EC 3.10.1.1]
* 6589778: lipase 1 [K01052; EC 3.1.1.13]
* 6587801: lipase 3 [K01052; EC 3.1.1.13]
* 6589777: lipase 1 [K01052; EC 3.1.1.13]
* 6596622: lipase 3 isoform X1 [K01052; EC 3.1.1.13]
* 6590328: lipase 3 [K01052; EC 3.1.1.13]
* 6598828: lipase 3 isoform X1 [K01052; EC 3.1.1.13]
* 6598688: lipase 3 [K01052; EC 3.1.1.13]
* 113567346: lipase 3-like isoform X1 [K01052; EC 3.1.1.13]
* 113567371: lipase 3-like [K01052; EC 3.1.1.13]
* 6596630: lipase 1 [K01052; EC 3.1.1.13]
* 6596452: group XV phospholipase A2 [K06129; EC 3.1.1.5]
* DNaseII (6594082): plancitoxin-1 [K01158; EC 3.1.22.1]
* 6587912: lysosomal acid phosphatase [K14410; EC 3.1.3.2]
* Acph-1 (6594795): prostatic acid phosphatase [K14410; EC 3.1.3.2]
* 6601321: sphingomyelin phosphodiesterase isoform X1 [K12350; EC 3.1.4.12]
* 6594786: sphingomyelin phosphodiesterase [K12350; EC 3.1.4.12]
* 6594787: sphingomyelin phosphodiesterase [K12350; EC 3.1.4.12]
* 6592594: L-asparaginase-like protein GL17509 [K01444; EC 3.5.1.26]
* 6592696: putative N(4)-(beta-N-acetylglucosaminyl)-L-asparaginase GL17147 [K01444; EC 3.5.1.26]
* Sap-r (6595064): prosaposin [K12382]
* Ppt1 (6597262): palmitoyl-protein thioesterase 1 [K01074; EC 3.1.2.22]
* Ppt2 (6589007): lysosomal thioesterase PPT2 homolog [K01074; EC 3.1.2.22]
* Lamp1 (6596526): lysosome-associated membrane glycoprotein 1 [K06528]
* 6593492: CD63 antigen [K06497]
* 6596603: CD63 antigen [K06497]
* 6590884: 23 kDa integral membrane protein [K06497]
* 6590590: CD63 antigen isoform X2 [K06497]
* 6590592: 23 kDa integral membrane protein [K06497]
* 6590885: 23 kDa integral membrane protein [K06497]
* 6591051: CD63 antigen [K06497]
* 6590589: 23 kDa integral membrane protein [K06497]
* Npc1b (6599455): NPC intracellular cholesterol transporter 1 homolog 1b [K12385]
* Npc1a (113565372): NPC intracellular cholesterol transporter 1 isoform X1 [K12385]
* Npc2a (6588951): NPC intracellular cholesterol transporter 2 homolog a [K13443]
* 6595306: MD-2-related lipid-recognition protein [K13443]
* Npc2c (6598637): uncharacterized protein LOC6598637 [K13443]
* Npc2e (6598639): uncharacterized protein LOC6598639 [K13443]
* Npc2b (6588185): ecdysteroid-regulated 16 kDa protein [K13443]
* Npc2f (6588421): NPC intracellular cholesterol transporter 2 [K13443]
* Npc2d (6598638): NPC intracellular cholesterol transporter 2 homolog a [K13443]
* Ctns (6598802): cystinosin homolog [K12386]
* MFS10 (6599271): putative inorganic phosphate cotransporter [K12301]
* 6590485: putative inorganic phosphate cotransporter isoform X1 [K12301]
* Picot (6601602): putative inorganic phosphate cotransporter isoform X2 [K12301]
* MFS12 (6590468): putative inorganic phosphate cotransporter [K12301]
* 6588047: putative inorganic phosphate cotransporter [K12301]
* 6589998: putative inorganic phosphate cotransporter [K12301]
* MFS14 (6591224): putative inorganic phosphate cotransporter isoform X1 [K12301]
* 113566236: putative inorganic phosphate cotransporter [K12301]
* MFS15 (6591225): putative inorganic phosphate cotransporter [K12301]
* 6592530: putative inorganic phosphate cotransporter isoform X1 [K12301]
* Mvl (6594357): protein Malvolio isoform X3 [K21398]
* 6592442: uncharacterized protein LOC6592442 isoform X3 [K12387]
* 6599782: LOW QUALITY PROTEIN: sialomucin core protein 24 [K06546]
* Cln3 (6599018): battenin [K12389]
* Cln7 (6602960): major facilitator superfamily domain-containing protein 8 isoform X1 [K12307]
* Hgsnat (6599099): heparan-alpha-glucosaminide N-acetyltransferase [K10532; EC 2.3.1.78]
* 6601052: formylglycine-generating enzyme [K13444; EC 1.8.3.7]
* Gnptab (6592343): N-acetylglucosamine-1-phosphotransferase subunits alpha/beta [K08239; EC 2.7.8.17]
* Lerp (6598664): cation-independent mannose-6-phosphate receptor isoform X1 [K06564]
* Clc (6596035): clathrin light chain [K04645]
* Chc (6603502): clathrin heavy chain [K04646]
* AP-1gamma (6597342): AP-1 complex subunit gamma-1 isoform X1 [K12391]
* AP-1-2beta (6599138): AP-1 complex subunit beta-1 [K12392]
* AP-1mu (6591428): AP-1 complex subunit mu-1 [K12393]
* AP-1sigma (6587336): AP-1 complex subunit sigma-2 isoform X2 [K12394]
* garnet (6598517): AP-3 complex subunit delta isoform X1 [K12396]
* rb (6596916): AP-3 complex subunit beta-2 [K12397]
* carmine (6599901): AP-3 complex subunit mu-2 [K12398]
* or (6590984): AP-3 complex subunit sigma-2 [K12399]
* Gga (6598312): ADP-ribosylation factor-binding protein GGA2 [K12404]
* 6590933: lipopolysaccharide-induced tumor necrosis factor-alpha factor homolog [K19363]
* 6590946: lipopolysaccharide-induced tumor necrosis factor-alpha factor homolog [K19363]
* 6590934: lipopolysaccharide-induced tumor necrosis factor-alpha factor homolog [K19363]
* 6590935: lipopolysaccharide-induced tumor necrosis factor-alpha factor homolog [K19363]
* 6590945: lipopolysaccharide-induced tumor necrosis factor-alpha factor homolog [K19363]
* 6590947: lipopolysaccharide-induced tumor necrosis factor-alpha factor homolog [K19363]
* 6590948: lipopolysaccharide-induced tumor necrosis factor-alpha factor homolog [K19363]
* 6590949: lipopolysaccharide-induced tumor necrosis factor-alpha factor homolog [K19363]
* 113565256: lipopolysaccharide-induced tumor necrosis factor-alpha factor homolog [K19363]
* 6601517: cell death-inducing p53-target protein 1 [K19363]

The pathway described above: Lysosome - Drosophila persimilis
KEGG pathway dpe04142
Class: Cellular Processes > Transport and catabolism
